One subsystem of EMBL GEMs Labrenzia aggregata RMAR6 6, a genome-scale metabolic model of Labrenzia aggregata RMAR6 6: 5 reactions and 5 genes.
The model file names no subsystems; reactions are grouped by the subsystem or pathway that their identifiers have in BiGG, VMH, KEGG or MetaCyc, so a group may be only a fragment of its pathway.

reaction | equation | compartment | EC | gene rule | PMID
Adenosine 5'-phosphosulfate reductase; | Adenosine 5'-phosphosulfate + Reduced thioredoxin -> AMP + 2 H+ + Sulfite + Oxidized thioredoxin | cytosol | 1.8.4.10 | WP_023002202.1 | -
Sulfite reductase (NADPH2) | 5 H+ + 3 NADPH + Sulfite -> 3 H2O + Hydrogen sulfide + 3 NADP+ | cytosol | 1.8.1.2 | WP_077290815.1 and WP_077291332.1 | -
FMNH2 dependent monooxygenase | Reduced FMN + O2 + Taurine -> Aminoacetaldehyde + FMN + H+ + H2O + Sulfite | cytosol | - | WP_077293109.1 | -
Aminoacetaldehyde oxidation | Aminoacetaldehyde + H2O + NAD+ -> Glycine + 2 H+ + NADH | cytosol | - | WP_077290716.1 | -
Metanesulfonate reductase  NADPH2 | 3 H2O + 3 NADP+ + Methanethiol <-> 4 H+ + Methanesulfonate + 3 NADPH | cytosol | 1.8.2.2 | - | -

Subsystem: Sulfur metabolism